# Propanoate metabolism - Neisseria chenwenguii
KEGG pathway nei00640
Organism: Neisseria chenwenguii (Prokaryotes > Bacteria > Betaproteobacteria > Neisseria)
Genes are placed on KEGG's reference pathway by orthology. The organism may not use every step.
Class: Metabolism > Carbohydrate metabolism

## Reactions
* (Z)-But-2-ene-1,2,3-tricarboxylate <=> (2S,3R)-3-Hydroxybutane-1,2,3-tricarboxylate. (2S,3R)-3-Hydroxybutane-1,2,3-tricarboxylate <=> (Z)-But-2-ene-1,2,3-tricarboxylate + H2O (R04425, EC 4.2.1.99). Catalysed by aconitate hydratase 2 / 2-methylisocitrate dehydratase: acnB (BG910_09890).
* Propanoyl phosphate <=> Propanoyl-CoA. Propanoyl-CoA + Orthophosphate <=> Propanoyl phosphate + CoA (R00921, EC 2.3.1.8). Catalysed by phosphate acetyltransferase: BG910_09035.
* 2-Oxobutanoate <=> Propanoyl-CoA. 2-Oxobutanoate + CoA <=> Propanoyl-CoA + Formate (R06987, EC 2.3.1.54). Catalysed by formate C-acetyltransferase: pflB (BG910_02055).
* Enzyme N6-(dihydrolipoyl)lysine => Enzyme N6-(lipoyl)lysine. Enzyme N6-(dihydrolipoyl)lysine + NAD+ <=> Enzyme N6-(lipoyl)lysine + NADH + H+ (R07618, EC 1.8.1.4). Catalysed by dihydrolipoyl dehydrogenase: lpdA (BG910_00800), lpdA (BG910_01920), BG910_02190.
* Propanoate <=> Propanoyl phosphate. ATP + Propanoate <=> ADP + Propanoyl phosphate (R01353, EC 2.7.2.1). Catalysed by acetate kinase: BG910_08930.
* Acetyl-CoA => Malonyl-CoA. ATP + Acetyl-CoA + HCO3- <=> ADP + Orthophosphate + Malonyl-CoA (R00742, EC 6.4.1.2). Catalysed by acetyl-CoA carboxylase, biotin carboxylase subunit: accC (BG910_03260); acetyl-CoA carboxylase carboxyl transferase subunit alpha: BG910_11655; acetyl-CoA carboxylase carboxyl transferase subunit beta: BG910_02260; acetyl-CoA carboxylase biotin carboxyl carrier protein: accB (BG910_03255).
* Succinate <=> Succinyl-CoA. ATP + Succinate + CoA <=> ADP + Orthophosphate + Succinyl-CoA (R00405, EC 6.2.1.5). Catalysed by succinyl-CoA synthetase alpha subunit: BG910_01905; succinyl-CoA synthetase beta subunit: BG910_01910.
